AGORA2 uncultured Anaerotruncus sp ERR1022410: Urea cycle
Organism: uncultured Anaerotruncus sp ERR1022410
5 reactions and 13 genes.

1. N-acetylglutamate synthase, EC 2.3.1.1
   Acetyl-CoA + L-glutamate -> N-acetyl-L-glutamate(2-) + CoA + H+  (cytosol)
   Genes: uncultured_Anaerotruncus_sp_ERR1022410.RAST.CDS.8063 or uncultured_Anaerotruncus_sp_ERR1022410.RAST.CDS.1846 or uncultured_Anaerotruncus_sp_ERR1022410.RAST.CDS.5380 or uncultured_Anaerotruncus_sp_ERR1022410.RAST.CDS.2049 or uncultured_Anaerotruncus_sp_ERR1022410.RAST.CDS.4130 or uncultured_Anaerotruncus_sp_ERR1022410.RAST.CDS.7105 or uncultured_Anaerotruncus_sp_ERR1022410.RAST.CDS.5520 or uncultured_Anaerotruncus_sp_ERR1022410.RAST.CDS.5315 or uncultured_Anaerotruncus_sp_ERR1022410.RAST.CDS.7755

2. Acetylornithine deacetylase, reversible, EC 3.5.1.14, 3.5.1.16
   N(2)-acetyl-L-ornithine + H2O <-> Acetate + Ornithine  (cytosol)
   Genes: uncultured_Anaerotruncus_sp_ERR1022410.RAST.CDS.6197

3. N-acetyl-g-glutamyl-phosphate reductase, EC 1.2.1.38
   2-acetamido-5-oxopentanoate + NADP+ + phosphate <-> N-acetyl-L-gamma-glutamyl phosphate(3-) + H+ + NADPH  (cytosol)
   Genes: uncultured_Anaerotruncus_sp_ERR1022410.RAST.CDS.3123 or uncultured_Anaerotruncus_sp_ERR1022410.RAST.CDS.3706

4. Arginase, EC 3.5.3.1
   L-arginine + H2O -> Ornithine + Urea  (cytosol)
   Genes: uncultured_Anaerotruncus_sp_ERR1022410.RAST.CDS.1339

5. L-Glutamate 5-Semialdehyde Dehydratase (Spontaneous)
   L-Glutamate 5-semialdehyde -> 1-Pyrroline-5-carboxylate + H2O + H+  (cytosol)

Genes: uncultured_Anaerotruncus_sp_ERR1022410.RAST.CDS.8063, uncultured_Anaerotruncus_sp_ERR1022410.RAST.CDS.1846, uncultured_Anaerotruncus_sp_ERR1022410.RAST.CDS.5380, uncultured_Anaerotruncus_sp_ERR1022410.RAST.CDS.2049, uncultured_Anaerotruncus_sp_ERR1022410.RAST.CDS.4130, uncultured_Anaerotruncus_sp_ERR1022410.RAST.CDS.7105, uncultured_Anaerotruncus_sp_ERR1022410.RAST.CDS.5520, uncultured_Anaerotruncus_sp_ERR1022410.RAST.CDS.5315, uncultured_Anaerotruncus_sp_ERR1022410.RAST.CDS.7755, uncultured_Anaerotruncus_sp_ERR1022410.RAST.CDS.6197, uncultured_Anaerotruncus_sp_ERR1022410.RAST.CDS.3123, uncultured_Anaerotruncus_sp_ERR1022410.RAST.CDS.3706, uncultured_Anaerotruncus_sp_ERR1022410.RAST.CDS.1339